Organism: Usitatibacter palustris Swamp67, genome GCF_013003985.1 (Betaproteobacteria); 10 of 11 orthologous groups of one pathway present.

- IlvA, Threonine deaminase (COG1171; EC 4.3.1.19): DSM104440_RS06720 (WP_171161264.1, 317 aa), DSM104440_RS14530 (WP_171163859.1, 407 aa), DSM104440_RS16400 (WP_171164498.1, 503 aa)
- IlvB, Acetolactate synthase large subunit (COG0028; EC 2.2.1.6): DSM104440_RS06290 (WP_171161190.1, 582 aa), DSM104440_RS14240 (WP_246212007.1, 557 aa), DSM104440_RS15440 (WP_171164183.1, 593 aa)
- IlvH, Acetolactate synthase small subunit (COG0440; EC 2.2.1.6): DSM104440_RS06295 (WP_171161191.1, 163 aa)
- IlvC, Ketol-acid reductoisomerase (COG0059; EC 1.1.1.86): DSM104440_RS06300 (WP_281357052.1, 344 aa)
- IlvD, Dihydroxyacid dehydratase (COG0129; EC 4.2.1.9): DSM104440_RS01155 (WP_171159990.1, 557 aa), DSM104440_RS02930 (WP_171160518.1, 561 aa), DSM104440_RS08105 (WP_171161508.1, 576 aa), DSM104440_RS17615 (WP_171164966.1, 577 aa)
- LeuA, Isopropylmalate synthase (COG0119; EC 2.3.3.13): DSM104440_RS06315 (WP_171161195.1, 517 aa), DSM104440_RS18985 (WP_171165468.1, 311 aa)
- LeuC, 3-isopropylmalate dehydratase large subunit (COG0065; EC 4.2.1.33): DSM104440_RS07515 (WP_171161399.1, 471 aa)
- LeuD, 3-isopropylmalate dehydratase small subunit (COG0066; EC 4.2.1.33): DSM104440_RS07540 (WP_171161404.1, 212 aa)
- IlvE, Branched-chain amino acid aminotransferase (COG0115; EC 2.6.1.42): DSM104440_RS10255 (WP_171162285.1, 274 aa), DSM104440_RS12960 (WP_171163286.1, 307 aa), DSM104440_RS18530 (WP_171165314.1, 290 aa)
- AspB, Alanine aminotransferase (COG0436; EC 2.6.1.2): DSM104440_RS04725 (WP_171160914.1, 405 aa), DSM104440_RS10360 (WP_171162327.1, 405 aa), DSM104440_RS11180 (WP_171162622.1, 395 aa), DSM104440_RS15165 (WP_171164078.1, 393 aa)
Not found in this genome: TyrB (COG1448)

Pathway or system: Isoleucine, leucine, valine biosynthesis.
